Cholesterol biosynthesis in Callorhinus ursinus

Class: Steroid biosynthesis. Proteins placed by automatic annotation (unreviewed entries).

Member: Delta(14)-sterol reductase (EC 1.3.1.70). Genes: LBR (A0A3Q7QZ52)
  4,4-dimethyl-5alpha-cholesta-8,24-dien-3beta-ol + NADP(+) = 4,4-dimethyl-5alpha-cholesta-8,14,24-trien-3beta-ol + NADPH + H(+) [RHEA:18561]
  4,4-dimethyl-8,14-cholestadien-3beta-ol + NADPH + H(+) = 4,4-dimethyl-5alpha-cholest-8-en-3beta-ol + NADP(+) [RHEA:46812]
  5alpha-cholest-8,14-dien-3beta-ol + NADPH + H(+) = 5alpha-cholest-8-en-3beta-ol + NADP(+) [RHEA:46456]
Member: diphosphomevalonate decarboxylase (EC 4.1.1.33). Genes: MVD (A0A3Q7N805)
  (R)-5-diphosphomevalonate + ATP = isopentenyl diphosphate + ADP + CO2 + phosphate [RHEA:23732]
Member: 7-dehydrocholesterol reductase (EC 1.3.1.21); cholesterol-5,6-oxide hydrolase (EC 3.3.2.11). Genes: DHCR7 (A0A3Q7PKS2)
  cholesterol + NADP(+) = 7-dehydrocholesterol + NADPH + H(+) [RHEA:23984]
  7-dehydrodesmosterol + NADPH + H(+) = desmosterol + NADP(+) [RHEA:46740]
  5,6alpha-epoxy-5alpha-cholestan-3beta-ol + H2O = 5alpha-cholestane-3beta,5,6beta-triol [RHEA:11964]
  5,6beta-epoxy-5beta-cholestan-3beta-ol + H2O = 5alpha-cholestane-3beta,5,6beta-triol [RHEA:15113]
Member: Delta(14)-sterol reductase (EC 1.3.1.70). Genes: TM7SF2 (A0A3Q7PM14)
  5alpha-cholest-8,14-dien-3beta-ol + NADPH + H(+) = 5alpha-cholest-8-en-3beta-ol + NADP(+) [RHEA:46456]
  4,4-dimethyl-8,14-cholestadien-3beta-ol + NADPH + H(+) = 4,4-dimethyl-5alpha-cholest-8-en-3beta-ol + NADP(+) [RHEA:46812]
  4,4-dimethyl-5alpha-cholesta-8,24-dien-3beta-ol + NADP(+) = 4,4-dimethyl-5alpha-cholesta-8,14,24-trien-3beta-ol + NADPH + H(+) [RHEA:18561]
